One subsystem of Gut microbiome atlas model msp_1215, a genome-scale metabolic model of unclassified Porphyromonas (metagenomic species pangenome msp_1215): 12 reactions.
The model file names no subsystems; reactions are grouped by the subsystem or pathway that their identifiers have in BiGG, VMH, KEGG or MetaCyc, so a group may be only a fragment of its pathway.

reaction | equation | compartment | EC | gene rule | PMID
GTP 7,8-8,9-dihydrolase | H2O + GTP → Formamidopyrimidine nucleoside triphosphate | cytosol | 3.5.4.16 | - | -
Formamidopyrimidine nucleoside triphosphate 7,8-8,9-dihydrolase | H2O + Formamidopyrimidine nucleoside triphosphate ⇌ Formate + H+ + 2,5-Diaminopyrimidine nucleoside triphosphate | cytosol | 3.5.4.16 | - | -
GTP 7,8-8,9-dihydrolase | 2,5-Diaminopyrimidine nucleoside triphosphate ⇌ 2,5-Diamino-6-(5'-triphosphoryl-3',4'-trihydroxy-2'-oxopentyl)- amino-4-oxopyrimidine | cytosol | 3.5.4.16, 6.-.-.- | - | -
2-Amino-4-hydroxy-6-(erythro-1,2,3-trihydroxypropyl) | 2,5-Diamino-6-(5'-triphosphoryl-3',4'-trihydroxy-2'-oxopentyl)- amino-4-oxopyrimidine → H2O + 7,8-Dihydroneopterin 3'-triphosphate | cytosol | 3.5.4.16 | - | -
2-Amino-4-hydroxy-6-(erythro-1,2,3-trihydroxypropyl) | 3 H2O + 7,8-Dihydroneopterin 3'-triphosphate → 3 Phosphate + 3 H+ + Dihydroneopterin | cytosol | 3.1.3.1 | - | -
2-Amino-4-hydroxy-6-(D-erythro-1,2,3-trihydroxypropyl)-7,8- | Dihydroneopterin ⇌ Glycolaldehyde + 6-hydroxymethyl dihydropterin | cytosol | 4.1.2.25 | - | -
2-Amino-4-hydroxy-6-hydroxymethyl-7,8-dihydropteridine:4- | ABEE + 6-hydroxymethyl dihydropterin → H2O + Dihydropteroate | cytosol | 2.5.1.15 | - | -
7,8-dihydropteroate:L-glutamate ligase (ADP-forming) | ATP + L-Glutamate + Dihydropteroate → ADP + Phosphate + H+ + Dihydrofolate | cytosol | 6.3.2.12, 6.3.2.17 | - | -
chorismate:L-glutamine aminotransferase | L-Glutamine + Chorismate → L-Glutamate + ADC | cytosol | 2.6.1.85 | - | -
Tetrahydrofolate:L-glutamate gamma-ligase (ADP-forming) | ATP + L-Glutamate + Tetrahydrofolate → ADP + Phosphate + H+ + THF-L-glutamate | cytosol | 6.3.2.17 | - | -
4-amino-4-deoxychorismate pyruvate-lyase | ADC → Pyruvate + H+ + ABEE | cytosol | 4.1.3.38 | - | -
2-Amino-4-hydroxy-6-hydroxymethyl-7,8-dihydropteridine- | ABEE + 2-Amino-4-hydroxy-6-hydroxymethyl-7-8-dihydropteridinediphosphate → PPi + Dihydropteroate | cytosol | 2.5.1.15 | - | -

Subsystem: Folate biosynthesis